Auxin transport

Organism: Salvia hispanica
Source: Plant Reactome R-SHI-8868860; GO: auxin transport (GO:0060918)

Inferred computationally, by protein orthology, from the curated rice pathway; names of forms and residue numbers follow that pathway's proteins.

Part of: Hormone signaling, transport, and metabolism
Contains the pathways:
- Polar auxin transport

Members (sub-pathways included) (1): g21584